Glyoxylate and dicarboxylate metabolism in Serinicoccus profundi MCCC 1A05965
Subsystem of EMBL GEMs Serinicoccus profundi MCCC 1A05965, a genome-scale metabolic model of Serinicoccus profundi MCCC 1A05965. It holds 3 reactions and 4 genes.
The model file names no subsystems; reactions are grouped by the subsystem or pathway that their identifiers have in BiGG, VMH, KEGG or MetaCyc, so a group may be only a fragment of its pathway.

reaction | equation | compartment | EC | gene rule | PMID
GLYCTO1: Glycolate oxidase | Glycolate + O2 => Glyoxylate + Hydrogen peroxide | cytosol | 1.1.3.15 | WP_010147590.1 and WP_010147591.1 and WP_051125142.1 | -
GLXO1: Glyoxylate oxidase | Glyoxylate + H2O + NAD+ => 2 H+ + NADH + Oxalate | cytosol | - | WP_010149181.1 | -
SPT_syn: Serine-glyoxilate aminotransferase | Glyoxylate + L-Serine <=> Glycine + Hydroxypyruvate | cytosol | 2.6.1.45 | - | -